A KEGG organism pathway
Organism: Acetobacter pomorum (Prokaryotes > Bacteria > Alphaproteobacteria > Acetobacter)
Genes are placed on KEGG's reference pathway by orthology. The organism may not use every step.
Only part of this genome's gene assignments is listed here.

Reaction sequence 1:
1) Pyruvate + Thiamin diphosphate => 2-(alpha-Hydroxyethyl)thiamine diphosphate. Pyruvate + Thiamin diphosphate <=> 2-(alpha-Hydroxyethyl)thiamine diphosphate + CO2 (R00014, EC 1.2.4.1). Catalysed by pyruvate dehydrogenase E1 component subunit alpha: pdhA (CPF11_01345); pyruvate dehydrogenase E1 component subunit beta: CPF11_01350.
2) 2-(alpha-Hydroxyethyl)thiamine diphosphate + Enzyme N6-(lipoyl)lysine <=> [Dihydrolipoyllysine-residue acetyltransferase] S-acetyldihydrolipoyllysine + Thiamin diphosphate (R03270, EC 1.2.4.1). Catalysed by pyruvate dehydrogenase E1 component subunit alpha: pdhA; pyruvate dehydrogenase E1 component subunit beta: CPF11_01350.
3) [Dihydrolipoyllysine-residue acetyltransferase] S-acetyldihydrolipoyllysine <=> Acetyl-CoA + Enzyme N6-(dihydrolipoyl)lysine. Acetyl-CoA + Enzyme N6-(dihydrolipoyl)lysine <=> CoA + [Dihydrolipoyllysine-residue acetyltransferase] S-acetyldihydrolipoyllysine (R02569, EC 2.3.1.12). Catalysed by pyruvate dehydrogenase E2 component (dihydrolipoyllysine-residue acetyltransferase): CPF11_01355, CPF11_04485.
Alternative to steps 1-3: Pyruvate => Acetyl-CoA. Pyruvate + CoA + NAD+ <=> Acetyl-CoA + CO2 + NADH + H+ (R00209, EC 1.2.1.104). Catalysed by pyruvate dehydrogenase E1 component subunit alpha: pdhA; pyruvate dehydrogenase E1 component subunit beta: CPF11_01350; dihydrolipoyl dehydrogenase: lpdA (CPF11_01360), CPF11_03645; pyruvate dehydrogenase E2 component (dihydrolipoyllysine-residue acetyltransferase): CPF11_01355, CPF11_04485. Alternatively: 2 Reduced ferredoxin + Acetyl-CoA + CO2 + 2 H+ <=> 2 Oxidized ferredoxin + Pyruvate + CoA (R01196, EC 1.2.7.1). Catalysed by pyruvate-ferredoxin/flavodoxin oxidoreductase: nifJ (CPF11_12795). Alternatively: Pyruvate + CoA + Oxidized flavodoxin <=> Acetyl-CoA + CO2 + Reduced flavodoxin (R10866, EC 1.2.8.1). Catalysed by pyruvate-ferredoxin/flavodoxin oxidoreductase: nifJ.
4) Enzyme N6-(dihydrolipoyl)lysine <=> Enzyme N6-(lipoyl)lysine. Enzyme N6-(dihydrolipoyl)lysine + NAD+ <=> Enzyme N6-(lipoyl)lysine + NADH + H+ (R07618, EC 1.8.1.4). Catalysed by dihydrolipoyl dehydrogenase: lpdA, CPF11_03645.

Reaction sequence 2:
1) Acetyl-CoA <=> Acetyl phosphate. Acetyl-CoA + Orthophosphate <=> CoA + Acetyl phosphate (R00230, EC 2.3.1.8). Catalysed by phosphate acetyltransferase: CPF11_12805.
2) Acetyl phosphate <=> Acetate. ATP + Acetate <=> ADP + Acetyl phosphate (R00315, EC 2.7.2.1). Catalysed by acetate kinase: CPF11_12810.

Reaction sequence 3:
1) (S)-Malate <=> Pyruvate + CO2. (S)-Malate + NADP+ <=> Pyruvate + CO2 + NADPH + H+ (R00216, EC 1.1.1.40). Catalysed by malate dehydrogenase (oxaloacetate-decarboxylating)(NADP+): CPF11_06780.
2) Pyruvate <=> Phosphoenolpyruvate. ATP + Pyruvate + Orthophosphate <=> AMP + Phosphoenolpyruvate + Diphosphate (R00206, EC 2.7.9.1). Catalysed by pyruvate, orthophosphate dikinase: CPF11_10670.

Further reactions:
Phosphoenolpyruvate => Oxaloacetate. Orthophosphate + Oxaloacetate <=> H2O + Phosphoenolpyruvate + CO2 (R00345, EC 4.1.1.31). Catalysed by phosphoenolpyruvate carboxylase: CPF11_11970.
Phosphoenolpyruvate => Pyruvate. ATP + Pyruvate <=> ADP + Phosphoenolpyruvate (R00200, EC 2.7.1.40). Catalysed by pyruvate kinase: pyk (CPF11_04375).
Acetate <=> Acetyl adenylate. ATP + Acetate <=> Diphosphate + Acetyl adenylate (R00316, EC 6.2.1.1). Catalysed by acetyl-CoA synthetase: acs (CPF11_03925), acs (CPF11_05465).
Acetyl adenylate <=> Acetyl-CoA. Acetyl adenylate + CoA <=> AMP + Acetyl-CoA (R00236, EC 6.2.1.1). Catalysed by acetyl-CoA synthetase: acs.
Acetate <=> Acetyl-CoA. Succinyl-CoA + Acetate <=> Acetyl-CoA + Succinate (R10343, EC 2.8.3.18). Catalysed by succinyl-CoA:acetate CoA-transferase: CPF11_02070.
Acetyl-CoA => Malonyl-CoA. ATP + Acetyl-CoA + HCO3- <=> ADP + Orthophosphate + Malonyl-CoA (R00742, EC 6.4.1.2). Catalysed by acetyl-CoA carboxylase, biotin carboxylase subunit: accC (CPF11_08145); acetyl-CoA carboxylase carboxyl transferase subunit alpha: CPF11_03535; acetyl-CoA carboxylase carboxyl transferase subunit beta: CPF11_07755; acetyl-CoA carboxylase biotin carboxyl carrier protein: accB (CPF11_08150).
Acetyl-CoA => alpha-Isopropylmalate. alpha-Isopropylmalate + CoA <=> Acetyl-CoA + 3-Methyl-2-oxobutanoic acid + H2O (R01213, EC 2.3.3.13). Catalysed by 2-isopropylmalate synthase: CPF11_06955.
Pyruvate <=> (R)-Lactate. (R)-Lactate + Quinone <=> Pyruvate + Hydroquinone (R11591, EC 1.1.5.12). Catalysed by D-lactate dehydrogenase (quinone): CPF11_10220.
(R)-Lactate => Pyruvate. (R)-Lactate + 2 Ferricytochrome c <=> Pyruvate + 2 Ferrocytochrome c + 2 H+ (R00197, EC 1.1.2.4). Catalysed by D-lactate dehydrogenase (cytochrome): CPF11_09700.
(R)-Lactate <=> Pyruvate. (R)-Lactate + NAD+ <=> Pyruvate + NADH + H+ (R00704, EC 1.1.1.28). Catalysed by D-lactate dehydrogenase (quinone): CPF11_10220.
Phosphoenolpyruvate => Pyruvate. Nucleoside triphosphate + Pyruvate <=> NDP + Phosphoenolpyruvate (R02320, EC 2.7.1.40). Catalysed by pyruvate kinase: pyk.
(S)-Malate <=> Fumarate. (S)-Malate <=> Fumarate + H2O (R01082, EC 4.2.1.2). Catalysed by fumarate hydratase, class I: CPF11_08275; fumarate hydratase, class II: fumC (CPF11_12875).
(S)-Malate <=> Oxaloacetate. (S)-Malate + FAD <=> Oxaloacetate + FADH2 (R01257, EC 1.1.5.4). Catalysed by malate dehydrogenase (quinone): CPF11_01650.
Ethanol <=> Acetaldehyde. Ethanol + NADP+ <=> Acetaldehyde + NADPH + H+ (R00746, EC 1.1.1.2). Catalysed by alcohol dehydrogenase (NADP+): CPF11_12440.
Acetaldehyde <=> Acetate. Acetaldehyde + NAD+ + H2O <=> Acetate + NADH + H+ (R00710, EC 1.2.1.3). Catalysed by aldehyde dehydrogenase (NAD+): CPF11_10225, CPF11_13310.
Ethanol <=> Acetaldehyde. Ethanol + NAD+ <=> Acetaldehyde + NADH + H+ (R00754, EC 1.1.1.1). Catalysed by S-(hydroxymethyl)glutathione dehydrogenase / alcohol dehydrogenase: CPF11_01085; alcohol dehydrogenase, propanol-preferring: CPF11_03135, CPF11_07220.
(R)-S-Lactoylglutathione => (R)-Lactate. (R)-S-Lactoylglutathione + H2O <=> Glutathione + (R)-Lactate (R01736, EC 3.1.2.6). Catalysed by hydroxyacylglutathione hydrolase: gloB (CPF11_03615), CPF11_08660.
Methylglyoxal => Pyruvate. Methylglyoxal + NAD+ + H2O <=> Pyruvate + NADH + H+ (R00203, EC 1.2.1.22). Catalysed by lactaldehyde dehydrogenase / glycolaldehyde dehydrogenase: CPF11_04990.
(S)-Lactaldehyde => (S)-Lactate. (S)-Lactaldehyde + NAD+ + H2O <=> (S)-Lactate + NADH + H+ (R01446, EC 1.2.1.22). Catalysed by lactaldehyde dehydrogenase / glycolaldehyde dehydrogenase: CPF11_04990.
(R)-S-Lactoylglutathione <=> Methylglyoxal. (R)-S-Lactoylglutathione <=> Glutathione + Methylglyoxal (R02530, EC 4.4.1.5). Catalysed by lactoylglutathione lyase: gloA (CPF11_04145), CPF11_08405.
Ethanol => Acetaldehyde. Ethanol + Ubiquinone <=> Acetaldehyde + Ubiquinol (R09479, EC 1.1.5.5). Catalysed by alcohol dehydrogenase (quinone), dehydrogenase subunit: CPF11_06905; alcohol dehydrogenase (quinone), cytochrome c subunit: CPF11_06910.

This pathway is Pyruvate metabolism - Acetobacter pomorum.
KEGG pathway apom00620
Class: Metabolism > Carbohydrate metabolism

Modules complete in this genome:
Phosphate acetyltransferase-acetate kinase pathway, acetyl-CoA => acetate (M00579)
Pyruvate oxidation, pyruvate => acetyl-CoA (M00307)
CAM (Crassulacean acid metabolism), light (M00169)
